Short QT Syndrome 1
Mus musculus, Rat Genome Database disease ontology annotations

Identifier: DOID:9005764
Synonyms: SHORT QT SYNDROME TYPE 1; SQT1
Parent terms: is a short QT syndrome; is a congenital heart disease
Evidence codes: ISO sequence orthology

Genes annotated directly (2):
- Kcnh2 (potassium voltage-gated channel, subfamily H (eag-related), member 2): ISO from OMIM; ISO from ClinVar PMID:10483966; ISO from CTD PMID:18724381
- Kcnj2 (potassium inwardly-rectifying channel, subfamily J, member 2): ISO from ClinVar PMID:11371347
